A KEGG organism pathway
Organism: Anastrepha obliqua (West Indian fruit fly) (Eukaryotes > Animals > Insects > Diptera)
Derived from the reference map by orthology, which does not show that the pathway is active here.
Only part of this genome's gene assignments is listed here.

Reaction sequence 1
1) GDP-mannose => GDP-4-dehydro-6-deoxy-D-mannose. GDP-mannose <=> GDP-4-dehydro-6-deoxy-D-mannose + H2O (R00888, EC 4.2.1.47). Catalysed by GDPmannose 4,6-dehydratase: Gmd (129247676).
2) GDP-4-dehydro-6-deoxy-D-mannose => GDP-L-fucose. GDP-L-fucose + NADP+ <=> GDP-4-dehydro-6-deoxy-D-mannose + NADPH + H+ (R05692, EC 1.1.1.271). Catalysed by GDP-L-fucose synthase: Gmer (129244507).

Reaction sequence 2 (genes listed for only part of it)
1) UDP-N-acetyl-alpha-D-glucosamine => N-Acetyl-D-mannosamine. Reaction R00414.
2) N-Acetyl-D-mannosamine => N-Acetyl-D-mannosamine 6-phosphate. Reaction R02705.
3) N-Acetyl-D-mannosamine 6-phosphate <=> N-Acetylneuraminate 9-phosphate. N-Acetylneuraminate 9-phosphate + Orthophosphate <=> N-Acetyl-D-mannosamine 6-phosphate + Phosphoenolpyruvate + H2O (R04435, EC 2.5.1.56, 2.5.1.57). Catalysed by sialic acid synthase: NANS (129252978).
4) N-Acetylneuraminate 9-phosphate => N-Acetylneuraminate. N-Acetylneuraminate 9-phosphate + H2O <=> N-Acetylneuraminate + Orthophosphate (R01805, EC 3.1.3.29). Catalysed by N-acylneuraminate-9-phosphatase: 129238573.
5) N-Acetylneuraminate <=> CMP-N-acetylneuraminate. CTP + N-Acetylneuraminate <=> Diphosphate + CMP-N-acetylneuraminate (R01117, EC 2.7.7.43). Catalysed by N-acylneuraminate/3-deoxy-D-glycero-D-galacto-nononate cytidylyltransferase: Csas (129240196).
6) CMP-N-acetylneuraminate => CMP-N-glycoloylneuraminate. Reaction R01115.

Further reactions
  UDP-glucose => UDP-glucuronate. UDP-glucose + H2O + 2 NAD+ <=> UDP-glucuronate + 2 NADH + 2 H+ (R00286, EC 1.1.1.22). Catalysed by UDPglucose 6-dehydrogenase: sgl (129240792).
  D-Mannose 6-phosphate => 3-Deoxy-D-glycero-D-galacto-non-2-ulopyranosonate 9-phosphate. Phosphoenolpyruvate + D-Mannose 6-phosphate + H2O <=> 3-Deoxy-D-glycero-D-galacto-non-2-ulopyranosonate 9-phosphate + Orthophosphate (R11439, EC 2.5.1.132). Catalysed by sialic acid synthase: NANS.
  3-Deoxy-D-glycero-D-galacto-non-2-ulopyranosonate => CMP-3-deoxy-D-glycero-D-galacto-non-2-ulopyranosonate. CTP + 3-Deoxy-D-glycero-D-galacto-non-2-ulopyranosonate <=> Diphosphate + CMP-3-deoxy-D-glycero-D-galacto-non-2-ulopyranosonate (R11441, EC 2.7.7.92). Catalysed by N-acylneuraminate/3-deoxy-D-glycero-D-galacto-nononate cytidylyltransferase: Csas.
  N-Glycoloyl-neuraminate <=> CMP-N-glycoloylneuraminate. CTP + N-Glycoloyl-neuraminate <=> Diphosphate + CMP-N-glycoloylneuraminate (R04215, EC 2.7.7.43). Catalysed by N-acylneuraminate/3-deoxy-D-glycero-D-galacto-nononate cytidylyltransferase: Csas.
  D-Glucose 1-phosphate <=> UDP-glucose. UTP + D-Glucose 1-phosphate <=> Diphosphate + UDP-glucose (R00289, EC 2.7.7.9). Catalysed by UTP--glucose-1-phosphate uridylyltransferase: UGP (129240135).
  N-Acetyl-alpha-D-glucosamine 1-phosphate => UDP-N-acetyl-alpha-D-glucosamine. UTP + N-Acetyl-alpha-D-glucosamine 1-phosphate <=> Diphosphate + UDP-N-acetyl-alpha-D-glucosamine (R00416, EC 2.7.7.23). Catalysed by UDP-N-acetylglucosamine/UDP-N-acetylgalactosamine diphosphorylase: mmy (129248204).

The pathway described above: O-Antigen nucleotide sugar biosynthesis - Anastrepha obliqua (West Indian fruit fly)
KEGG pathway aoq00541
Class: Metabolism > Glycan biosynthesis and metabolism

Modules complete in this genome
  GDP-L-Fuc biosynthesis, GDP-Man => GDP-L-Fuc (M01016)
